fatty acid β-oxidation II (peroxisome)

Organism: Rosa chinensis
Source: RchinensisCyc enzyme list, placed on PMN pathways by enzyme name (computationally predicted pathway/genome database)

Identifier: PWY-5136
Synonyms: fatty acid β-oxidation II (plants)
Pathway class: Fatty Acid Degradation
Part of: superpathway of glyoxylate cycle and fatty acid degradation
Linked pathways: a (2E)-2-enoyl-CoA -> fatty acid β-oxidation III (unsaturated, odd number); a 2,3,4-saturated (3S)-3-hydroxyacyl-CoA -> unsaturated, even numbered fatty acid β-oxidation
Evidence in the reference record: computational

Summary (from the reference record of this pathway):
The major site for fatty acid β-oxidation in animal cells is the mitochondrion. In plant cells, on the other side, the major sites are the peroxisome and glyoxysome (a specialized peroxisome found only in germinating seeds). The mitochondrion is also active, but is most likely reponsible only for degradation of branched-chain fatty acids. Another major difference lies in the structure of the enzymes. In animal mitochondria each enzyme of β-oxidation is a separate soluble protein. In contrast, plant peroxisomes and glyoxysomes contain multifunctional proteins (MFP) that catalyze multiple steps of the pathway. The main biochemical difference between the animal and bacterial β-oxidation pathway (see fatty acid β-oxidation I (generic)) and the plant peroxisomal counterpart lies in the first step, which converts an acyl-CoA to a (2E)-2-enoyl-CoA. In bacteria or animal mitochondria, this reaction is catalyzed by acyl-CoA dehydrogenase. The electrons removed by the oxidation pass through the respiratory chain to oxygen, generating water as the final product. In plant peroxisomes, this reaction is catalyzed by short-chain acyl-CoA oxidase. The electrons pass directly to oxygen and produce hydrogen peroxide, which is immediately cleaved by peroxisomal catalases. It is still debated whether fatty acids are activated to acyl-CoAs prior or after their transportation into peroxisomes. Two peroxisomal acyl-CoA synthetases have been recently identified and characterized from Arabidopsis thaliana [PMID 12366803]. Both enzymes are able to activate the full spectrum of fatty acids naturally found in the seed, and both genes are strongly induced during seed germination. These observations suggest that the two peroxisomal enzymes are involved in the fatty acid β-oxidation pathway.

Steps:
1. a 2,3,4-saturated fatty acid + coenzyme A + ATP => a 2,3,4-saturated fatty acyl CoA + diphosphate + AMP (EC 6.2.1; ACYLCOASYN-RXN)
   no enzyme is linked to this step in the database
2. a 2,3,4-saturated fatty acyl CoA + dioxygen => a (2E)-2-enoyl-CoA + hydrogen peroxide (EC 1.3.3.6; RXN-11026)
   enzyme: acyl-CoA oxidase, encoded by RcHm_v2.0_Chr2g0115091, RcHm_v2.0_Chr3g0462821, RcHm_v2.0_Chr2g0128641, RcHm_v2.0_Chr7g0226181, RcHm_v2.0_Chr3g0481201, RcHm_v2.0_Chr3g0481221, RcHm_v2.0_Chr6g0266281, RcHm_v2.0_Chr6g0266301, RcHm_v2.0_Chr1g0336421, RcHm_v2.0_Chr2g0152681, RcHm_v2.0_Chr7g0204041, RcHm_v2.0_Chr7g0206361
3. a (2E)-2-enoyl-CoA + H2O <=> a 2,3,4-saturated (3S)-3-hydroxyacyl-CoA (EC 4.2.1.17; ENOYL-COA-HYDRAT-RXN)
   enzyme: enoyl-CoA hydratase, encoded by RcHm_v2.0_Chr2g0090001, RcHm_v2.0_Chr1g0345211, RcHm_v2.0_Chr1g0345221, RcHm_v2.0_Chr6g0255211, RcHm_v2.0_Chr4g0423051
4. a 2,3,4-saturated (3S)-3-hydroxyacyl-CoA + NAD+ <=> a 2,3,4-saturated 3-oxoacyl-CoA + NADH + H+ (EC 1.1.1.35; OHACYL-COA-DEHYDROG-RXN)
   no enzyme is linked to this step in the database
5. a 2,3,4-saturated 3-oxoacyl-CoA + coenzyme A => a 2,3,4-saturated fatty acyl CoA + acetyl-CoA (EC 2.3.1.16; KETOACYLCOATHIOL-RXN)
   enzyme: Acetyl-CoA C-acyltransferase, encoded by RcHm_v2.0_Chr6g0285181, RcHm_v2.0_Chr6g0286431, RcHm_v2.0_Chr4g0385141, RcHm_v2.0_Chr4g0415491, RcHm_v2.0_Chr6g0275511, RcHm_v2.0_Chr6g0277641, RcHm_v2.0_Chr6g0277651

Genes (24): RcHm_v2.0_Chr2g0115091, RcHm_v2.0_Chr3g0462821, RcHm_v2.0_Chr2g0128641, RcHm_v2.0_Chr7g0226181, RcHm_v2.0_Chr3g0481201, RcHm_v2.0_Chr3g0481221, RcHm_v2.0_Chr6g0266281, RcHm_v2.0_Chr6g0266301, RcHm_v2.0_Chr1g0336421, RcHm_v2.0_Chr2g0152681, RcHm_v2.0_Chr7g0204041, RcHm_v2.0_Chr7g0206361, RcHm_v2.0_Chr2g0090001, RcHm_v2.0_Chr1g0345211, RcHm_v2.0_Chr1g0345221, RcHm_v2.0_Chr6g0255211, RcHm_v2.0_Chr4g0423051, RcHm_v2.0_Chr6g0285181, RcHm_v2.0_Chr6g0286431, RcHm_v2.0_Chr4g0385141, RcHm_v2.0_Chr4g0415491, RcHm_v2.0_Chr6g0275511, RcHm_v2.0_Chr6g0277641, RcHm_v2.0_Chr6g0277651
